# Cholinergic synapse - Bison bison bison (American bison)
KEGG pathway bbis04725
Organism: Bison bison bison (American bison) (Eukaryotes > Animals > Mammals > Artiodactyla)
Projected from a reference pathway through KEGG orthologs, so not all of it need apply to this organism.
Class: Organismal Systems > Nervous system

Interactions and regulation (reference wiring, genes placed by orthology)
- Key: -> activation, -| inhibition, => induced expression, =| repressed expression, --- binding, -+- dissociation, ..> indirect effect, -/- lost interaction, ... state change.
- Calcium cation -> PRKCA/PRKCB/PRKCG
- Acetylcholine -> CHRM2; CHRM4; 104990937 [CHRNA7]; CHRM1/CHRM3/CHRM5; CHRM5; CHRM3; CHRM1; CHRNA4 group (CHRNA4, CHRNB2, CHRNA3, CHRNB4, CHRNA6, 104990937 [CHRNA7])
- CHRM2 -> GNAI3 group (GNAI3, GNAI1, GNAI2, GNAO1, GNB1, GNB2, GNB3, GNB4, GNB5, GNG2, GNG3, GNG4, GNG5, GNG7, GNG8, GNG10, GNG11, GNG12, GNG14, GNG13, GNGT1, GNGT2, 105005375 [GNG5])
- GNAI3 group -| CACNA1A
- CHRM4 -> GNAI3 group
- CHRM1 -> GNAQ/GNA11
- GNAQ/GNA11 -> PLCB4 group (PLCB4, PLCB1, PLCB3, PLCB2)
- PLCB4 group -> D-myo-Inositol 1,4,5-trisphosphate; Diacylglycerol
- Diacylglycerol -> PRKCA/PRKCB/PRKCG
- D-myo-Inositol 1,4,5-trisphosphate -> ITPR1/ITPR2/ITPR3
- CHRM3 -> GNAQ/GNA11
- CHRM5 -> GNAQ/GNA11
- GNAI3 group -> KCNJ3/KCNJ6; PIK3CG/PIK3R6/PIK3R5
- GNAI3 group -| ADCY1 group (ADCY1, ADCY2, ADCY3, ADCY4, ADCY5, ADCY6, ADCY7, ADCY8, ADCY9)
- PIK3CG/PIK3R6/PIK3R5 -> HRAS/KRAS/NRAS (indirect effect)
- HRAS/KRAS/NRAS -> MAP2K1 (indirect effect)
- MAP2K1 -> MAPK3/104995620 [ERK] (phosphorylation)
- MAPK3/104995620 [ERK] -> FOS
- ADCY1 group -> 3',5'-Cyclic AMP
- 3',5'-Cyclic AMP -> PRKACA/PRKACB
- PRKACA/PRKACB -> Sodium cation/Calcium cation
- PRKACA/PRKACB -> ADCY1 group
- PRKACA/PRKACB -> MAPK3/104995620 [ERK] (indirect effect)
- Sodium cation/Calcium cation -> CAMK2B group (CAMK2B, CAMK2A, CAMK2G, CAMK2D, CAMK4); FYN
- FYN -> PIK3CD group (PIK3CD, PIK3CA, PIK3CB, PIK3R3, PIK3R1, 104992716 [PIK3R1_2_3])
- PIK3CD group -> AKT2 group (AKT2, 104986245 [AKT], 104989637 [AKT], 105003597 [AKT]) (phosphorylation)
- AKT2 group -> BCL2
- CAMK2B group -> MAPK3/104995620 [ERK] (indirect effect)
- MAPK3/104995620 [ERK] -> CREB1 group (CREB1, ATF4, CREB3L3, CREB3L4, CREB3L1, CREB3, CREB3L2, CREB5) (indirect effect)
- CHRNA4 group -> JAK2
- JAK2 -> PIK3CD group

Genes
- CHAT (104999014): choline O-acetyltransferase [K00623; EC 2.3.1.6]
- PIK3CD (104996058): phosphatidylinositol 4,5-bisphosphate 3-kinase catalytic subunit delta isoform [K00922; EC 2.7.1.153]
- PIK3CA (104999978): phosphatidylinositol 4,5-bisphosphate 3-kinase catalytic subunit alpha isoform [K00922; EC 2.7.1.153]
- PIK3CB (105001799): phosphatidylinositol 4,5-bisphosphate 3-kinase catalytic subunit beta isoform [K00922; EC 2.7.1.153]
- ACHE (104987142): acetylcholinesterase isoform X1 [K01049; EC 3.1.1.7]
- BCL2 (104999231): apoptosis regulator Bcl-2 isoform X1 [K02161]
- 104992716: phosphoinositide-3-kinase regulatory subunit alpha/beta/delta [K02649]
- PIK3R3 (104994333): phosphatidylinositol 3-kinase regulatory subunit gamma isoform X1 [K02649]
- PIK3R1 (104998445): phosphatidylinositol 3-kinase regulatory subunit alpha isoform X1 [K02649]
- PRKCA (105000525): protein kinase C alpha type [K02677; EC 2.7.11.13]
- HRAS (105003692): GTPase HRas [K02833]
- CHRM1 (104998666): muscarinic acetylcholine receptor M1 [K04129]
- CHRM2 (104982278): muscarinic acetylcholine receptor M2 [K04130]
- CHRM3 (105003136): muscarinic acetylcholine receptor M3 [K04131]
- CHRM4 (104990333): muscarinic acetylcholine receptor M4 [K04132]
- CHRM5 (104991621): muscarinic acetylcholine receptor M5 [K04133]
- CACNA1A (104999898): LOW QUALITY PROTEIN: voltage-dependent P/Q-type calcium channel subunit alpha-1A [K04344]
- PRKACA (104999887): cAMP-dependent protein kinase catalytic subunit alpha [K04345; EC 2.7.11.11]
- PRKACB (105003252): cAMP-dependent protein kinase catalytic subunit beta isoform X1 [K04345; EC 2.7.11.11]
- GNG12 (104996170): guanine nucleotide-binding protein G(I)/G(S)/G(O) subunit gamma-12 [K04347]
- GNG14 (104999859): guanine nucleotide-binding protein G(I)/G(S)/G(O) subunit gamma-7 [K04347]
- MAP2K1 (104984678): dual specificity mitogen-activated protein kinase kinase 1 isoform X1 [K04368; EC 2.7.12.2]
- MAPK3 (104986748): mitogen-activated protein kinase 3 [K04371; EC 2.7.11.24]
- 104995620: mitogen-activated protein kinase 1 [K04371; EC 2.7.11.24]
- ATF4 (104984118): cyclic AMP-dependent transcription factor ATF-4 [K04374]
- FOS (105000057): proto-oncogene c-Fos [K04379]
- JAK2 (105003509): tyrosine-protein kinase JAK2 [K04447; EC 2.7.10.2]
- 104986245: RAC-gamma serine/threonine-protein kinase-like [K04456; EC 2.7.11.1]
- 104989637: RAC-alpha serine/threonine-protein kinase-like [K04456; EC 2.7.11.1]
- AKT2 (104995356): RAC-beta serine/threonine-protein kinase [K04456; EC 2.7.11.1]
- 105003597: RAC-gamma serine/threonine-protein kinase [K04456; EC 2.7.11.1]
- CAMK2B (104980419): calcium/calmodulin-dependent protein kinase type II subunit beta [K04515; EC 2.7.11.17]
- CAMK2A (104996314): calcium/calmodulin-dependent protein kinase type II subunit alpha isoform X1 [K04515; EC 2.7.11.17]
- CAMK2G (104997518): calcium/calmodulin-dependent protein kinase type II subunit gamma isoform X1 [K04515; EC 2.7.11.17]
- CAMK2D (105002056): calcium/calmodulin-dependent protein kinase type II subunit delta isoform X1 [K04515; EC 2.7.11.17]
- GNAO1 (105004321): guanine nucleotide-binding protein G(o) subunit alpha isoform X1 [K04534]
- GNB1 (104995929): guanine nucleotide-binding protein G(I)/G(S)/G(T) subunit beta-1 [K04536]
- GNB2 (104987131): guanine nucleotide-binding protein G(I)/G(S)/G(T) subunit beta-2 [K04537]
- GNB4 (104999981): guanine nucleotide-binding protein subunit beta-4 isoform X1 [K04538]
- GNB5 (104986263): guanine nucleotide-binding protein subunit beta-5 [K04539]
- GNG3 (104998683): guanine nucleotide-binding protein G(I)/G(S)/G(O) subunit gamma-3 [K04540]
- GNG4 (105003123): guanine nucleotide-binding protein G(I)/G(S)/G(O) subunit gamma-4 [K04541]
- GNG5 (105003360): guanine nucleotide-binding protein G(I)/G(S)/G(O) subunit gamma-5 [K04542]
- 105005375: guanine nucleotide-binding protein G(I)/G(S)/G(O) subunit gamma-5 [K04542]
- GNG7 (105005584): guanine nucleotide-binding protein G(I)/G(S)/G(O) subunit gamma-7 [K04543]
- GNG8 (104997725): guanine nucleotide-binding protein G(I)/G(S)/G(O) subunit gamma-8 [K04544]
- GNG10 (104991180): guanine nucleotide-binding protein G(I)/G(S)/G(O) subunit gamma-10 [K04545]
- GNG11 (104988445): guanine nucleotide-binding protein G(I)/G(S)/G(O) subunit gamma-11 [K04546]
- GNG13 (104985138): guanine nucleotide-binding protein G(I)/G(S)/G(O) subunit gamma-13 [K04547]
- GNGT1 (104988446): guanine nucleotide-binding protein G(T) subunit gamma-T1 [K04548]
- GNGT2 (104990595): guanine nucleotide-binding protein G(I)/G(S)/G(O) subunit gamma-T2 [K04549]
- GNAI3 (104981671): guanine nucleotide-binding protein G(k) subunit alpha [K04630]
- GNAI1 (104994506): guanine nucleotide-binding protein G(i) subunit alpha-1 isoform X1 [K04630]
- GNAI2 (104997186): guanine nucleotide-binding protein G(i) subunit alpha-2 [K04630]
- GNAQ (104996774): guanine nucleotide-binding protein G(q) subunit alpha isoform X1 [K04634]
- GNA11 (104979885): guanine nucleotide-binding protein subunit alpha-11 [K04635]
- CHRNA3 (104991042): neuronal acetylcholine receptor subunit alpha-3 [K04805]
- CHRNA4 (104986196): neuronal acetylcholine receptor subunit alpha-4 [K04806]
- CHRNA6 (104993266): neuronal acetylcholine receptor subunit alpha-6 [K04808]
- 104990937: nicotinic acetylcholine receptor alpha-7 [K04809]
- CHRNB2 (104987432): neuronal acetylcholine receptor subunit beta-2 [K04813]
- CHRNB4 (104990950): neuronal acetylcholine receptor subunit beta-4 [K04815]
- CACNA1C (104992358): voltage-dependent L-type calcium channel subunit alpha-1C [K04850]
- CACNA1D (104997112): voltage-dependent L-type calcium channel subunit alpha-1D isoform X1 [K04851]
- CACNA1S (104981877): LOW QUALITY PROTEIN: voltage-dependent L-type calcium channel subunit alpha-1S [K04857]
- KCNQ1 (104987042): potassium voltage-gated channel KQT-like subfamily member 1 [K04926]
- KCNQ2 (104986122): potassium voltage-gated channel KQT-like subfamily member 2 [K04927]
- KCNQ3 (104987569): potassium voltage-gated channel KQT-like subfamily member 3 [K04928]
- KCNQ4 (105004987): potassium voltage-gated channel KQT-like subfamily member 4 [K04929]
- KCNQ5 (104996891): potassium voltage-gated channel KQT-like subfamily member 5 [K04930]
- ITPR1 (104991589): inositol 1,4,5-trisphosphate receptor type 1 [K04958]
- ITPR2 (105000232): inositol 1,4,5-trisphosphate receptor type 2 [K04959]
- ITPR3 (104995001): LOW QUALITY PROTEIN: inositol 1,4,5-trisphosphate receptor type 3 [K04960]
- KCNJ2 (105000298): potassium inwardly-rectifying channel subfamily J member 2 [K04996]
- KCNJ3 (104988635): G protein-activated inward rectifier potassium channel 1 [K04997]
- KCNJ6 (104984881): G protein-activated inward rectifier potassium channel 2 [K05000]
- KCNJ12 (104990645): potassium inwardly-rectifying channel subfamily J member 12/18 [K05005]
- KCNJ14 (104995610): potassium inwardly-rectifying channel subfamily J member 14 [K05007]
- FYN (105000638): tyrosine-protein kinase Fyn isoform X1 [K05703; EC 2.7.10.2]
- PLCB4 (104984484): 1-phosphatidylinositol 4,5-bisphosphate phosphodiesterase beta-4 isoform X1 [K05858; EC 3.1.4.11]
- PLCB1 (104984486): 1-phosphatidylinositol 4,5-bisphosphate phosphodiesterase beta-1 [K05858; EC 3.1.4.11]
- PLCB3 (104987189): 1-phosphatidylinositol 4,5-bisphosphate phosphodiesterase beta-3 isoform X1 [K05858; EC 3.1.4.11]
- PLCB2 (104994462): 1-phosphatidylinositol 4,5-bisphosphate phosphodiesterase beta-2 [K05858; EC 3.1.4.11]
- CAMK4 (104993058): calcium/calmodulin-dependent protein kinase type IV [K05869; EC 2.7.11.17]
- CREB1 (105003702): cyclic AMP-responsive element-binding protein 1 isoform X1 [K05870]
- GNB3 (104992176): guanine nucleotide-binding protein G(I)/G(S)/G(T) subunit beta-3 [K07825]
- GNG2 (104990266): guanine nucleotide-binding protein G(I)/G(S)/G(O) subunit gamma-2 [K07826]
- KRAS (105000225): GTPase KRas isoform X1 [K07827]
- NRAS (104981582): GTPase NRas [K07828]
- ADCY1 (104980414): adenylate cyclase type 1 [K08041; EC 4.6.1.1]
- ADCY2 (105001032): adenylate cyclase type 2 [K08042; EC 4.6.1.1]
- ADCY3 (104989034): adenylate cyclase type 3 [K08043; EC 4.6.1.1]
- ADCY4 (104982045): adenylate cyclase type 4 isoform X1 [K08044; EC 4.6.1.1]
- ADCY5 (104984593): adenylate cyclase type 5 [K08045; EC 4.6.1.1]
- ADCY6 (105001683): adenylate cyclase type 6 [K08046; EC 4.6.1.1]
- ADCY7 (104999563): adenylate cyclase type 7 [K08047; EC 4.6.1.1]
- ADCY8 (104991731): LOW QUALITY PROTEIN: adenylate cyclase type 8 [K08048; EC 4.6.1.1]
- ADCY9 (104988909): adenylate cyclase type 9 [K08049; EC 4.6.1.1]
- CREB5 (104999800): cyclic AMP-responsive element-binding protein 5 isoform X1 [K09047]
- CREB3L3 (104979678): cyclic AMP-responsive element-binding protein 3-like protein 3 isoform X1 [K09048]
- CREB3L4 (104987449): cyclic AMP-responsive element-binding protein 3-like protein 4 isoform X1 [K09048]
- CREB3L1 (104990331): cyclic AMP-responsive element-binding protein 3-like protein 1 [K09048]
- CREB3 (104993012): cyclic AMP-responsive element-binding protein 3 isoform X1 [K09048]
- CREB3L2 (104997842): cyclic AMP-responsive element-binding protein 3-like protein 2 [K09048]
- SLC5A7 (105005126): high affinity choline transporter 1 [K14387]
- SLC18A3 (104999054): vesicular acetylcholine transporter [K14636]
- PRKCB (104986737): protein kinase C beta type [K19662; EC 2.7.11.13]
- PRKCG (105000236): protein kinase C gamma type [K19663; EC 2.7.11.13]
- PIK3CG (104989700): phosphatidylinositol 4,5-bisphosphate 3-kinase catalytic subunit gamma isoform isoform X1 [K21289; EC 2.7.1.153]
- PIK3R6 (104990727): phosphoinositide 3-kinase regulatory subunit 6 isoform X1 [K21290]
- PIK3R5 (104990883): phosphoinositide 3-kinase regulatory subunit 5 [K21290]
